A KEGG organism pathway
Organism: Bacillus pumilus SAFR-032 (Prokaryotes > Bacteria > Bacilli > Bacillus)
The steps and any description are KEGG's general ones. This genome's genes are matched to them by orthology.

[Reactions]
Genistein + ATP + H2O <=> Genistein 7-O-phosphate + AMP + Orthophosphate (R13681, EC 2.7.9.7). Catalysed by phenolic phosphate synthase: BPUM_3151.
Genistein + ATP + H2O <=> Genistein 4'-O-phosphate + AMP + Orthophosphate (R13682, EC 2.7.9.7). Catalysed by phenolic phosphate synthase: BPUM_3151.

Name of this pathway: Degradation of flavonoids - Bacillus pumilus SAFR-032
KEGG pathway bpu00946
Class: Metabolism > Biosynthesis of other secondary metabolites
